Urea degradation in Streptacidiphilus jiangxiensis

Class: Nitrogen metabolism. Proteins placed by automatic annotation (unreviewed entries).

Sub-pathway: CO(2) and NH(3) from urea (urease route)
Step 1 of 1: urease (EC 3.5.1.5). Genes: ureB (SAMN05414137_109242, A0A1H7QWH1), ureA (SAMN05414137_109241, A0A1H7QWL8), ureC (SAMN05414137_109243, A0A1H7QWQ1), SAMN05414137_1131 (A0A1H7T1R9), SAMN05414137_122137 (A0A1H7X5L1), SAMN05414137_13169 (A0A1H7Z1E5), SAMN05414137_1501 (A0A1H8AT60)
  urea + 2 H2O + H(+) = hydrogencarbonate + 2 NH4(+) [RHEA:20557]

Not placed at a step:
Other members. Genes: SAMN05414137_122138 (A0A1H7X6S3), SAMN05414137_13170 (A0A1H7Z1A7)
